Organism: Nakaseomyces glabratus CBS 138. Proteins placed by automatic annotation (unreviewed entries).

Sub-pathway: phosphatidylglycerol from CDP-diacylglycerol
Step 1 of 2: CDP-diacylglycerol--glycerol-3-phosphate 1-phosphatidyltransferase (EC 2.7.8.5). Genes: PGS1 (CAGL0B04741g, Q6FXL9)
  a CDP-1,2-diacyl-sn-glycerol + sn-glycerol 3-phosphate = a 1,2-diacyl-sn-glycero-3-phospho-(1'-sn-glycero-3'-phosphate) + CMP + H(+) [RHEA:12593]

Pathway: phosphatidylglycerol biosynthesis (phospholipid metabolism) in Nakaseomyces glabratus CBS 138.
